Oxidative phosphorylation in Galbula dea

Class: Energy metabolism. Proteins placed by automatic annotation (unreviewed entries).

Other members. Genes: Cox7b (GALDEA_R14516, A0A7K9SMT3), Cox4i1 (GALDEA_R01926, A0A7K9SNB9), Cox5a (GALDEA_R03436, A0A7K9SSI7), Cox7c (GALDEA_R12092, A0A7K9SZL2), Cox6a1 (GALDEA_R00551, A0A7K9TEP8)
